L-proline degradation into L-glutamate in Letharia columbiana

Class: Amino-acid degradation. Proteins placed by automatic annotation (unreviewed entries).

Sub-pathway: L-glutamate from L-proline
Step 2 of 2: L-glutamate gamma-semialdehyde dehydrogenase (EC 1.2.1.88). Genes: HO173_011934 (A0A8H6CQN5)
  L-glutamate 5-semialdehyde + NAD(+) + H2O = L-glutamate + NADH + 2 H(+) [RHEA:30235]
